L-phenylalanine biosynthesis in Clathrospora elynae

Class: Amino-acid biosynthesis. Proteins placed by automatic annotation (unreviewed entries).

Sub-pathway: phenylpyruvate from prephenate
Step 1 of 1: prephenate dehydratase (EC 4.2.1.51). Genes: EJ02DRAFT_450086 (A0A6A5T4M7)
  prephenate + H(+) = 3-phenylpyruvate + CO2 + H2O [RHEA:21648]
